SDF2: predicted functional interactions
Reactome functional interaction network. Organism: Homo sapiens.

SDF2 has a predicted functional interaction (classifier score) with SDF2L1 (0.93).